# Solute transport > porins > outer membrane porin (OEP37)

Organism: Saccharum spontaneum
Source: MapMan bin assignment (PLAZA 5.0)

Genes assigned to this bin (5):
- Sspon.04G0024750-1B
- Sspon.07G0020650-1A
- Sspon.07G0020650-1P
- Sspon.07G0020650-2B
- Sspon.07G0020650-3C

Identifier: 24.4.5
Parent bin: Solute transport > porins
